Nitrogen metabolism in Ideonella sakaiensis 201 F6
Subsystem of EMBL GEMs Ideonella sakaiensis 201 F6, a genome-scale metabolic model of Ideonella sakaiensis 201 F6. It holds 5 reactions and 5 genes.
The model file names no subsystems; reactions are grouped by the subsystem or pathway that their identifiers have in BiGG, VMH, KEGG or MetaCyc, so a group may be only a fragment of its pathway.

- Allantoin + H2O => Allantoate + H+ in the cytosol. Allantoinase (EC 3.5.2.5), encoded by WP_054019818.1 or WP_054022804.1.
- Cyanate + 3 H+ + Bicarbonate => 2 CO2 + Ammonium in the cytosol. Cyanate aminohydrolase (EC 4.2.1.104), encoded by WP_054020260.1.
- CO2 + 5,10-Methylenetetrahydrofolate + NADH + Ammonium => Glycine + NAD+ + 5,6,7,8-Tetrahydrofolate in the cytosol. GLYCL 2 (EC 2.1.2.10), encoded by WP_054021359.1.
- 2 H+ + Nitrate + 2 Reduced ferredoxin => H2O + Nitrite + 2 Oxidized ferredoxin in the cytosol. Ferredoxin-nitrate reductase (EC 1.7.7.2), encoded by WP_054020748.1.
- 2 H+ + H2O + (-)-Ureidoglycolate => CO2 + Glyoxylate + 2 Ammonium in the cytosol. Ureidoglycolate hydrolase (EC 3.5.3.19), no gene assigned.